Organism: Auraticoccus cholistanensis. Proteins placed by automatic annotation (unreviewed entries).

Sub-pathway: NH(3) and pyruvate from L-alanine
Step 1 of 1: alanine dehydrogenase (EC 1.4.1.1). Genes: ald (GC722_00985, A0A6A9UTU3)
  L-alanine + NAD(+) + H2O = pyruvate + NH4(+) + NADH + H(+) [RHEA:18405]

Pathway: L-alanine degradation via dehydrogenase pathway (amino-acid degradation) in Auraticoccus cholistanensis.
